Organism: Candidozyma haemuli. Proteins placed by automatic annotation (unreviewed entries).

Other members. Genes: CXQ85_001374 (A0A2V1AMG0)

Pathway: protein neddylation (protein modification) in Candidozyma haemuli.
